Organism: Bifidobacterium minimum. Proteins placed by automatic annotation (unreviewed entries).

Member: UDP-glucose 4-epimerase (EC 5.1.3.2). Genes: BMIN_0917 (A0A087BSC1)
  UDP-alpha-D-glucose = UDP-alpha-D-galactose [RHEA:22168]

Pathway: galactose metabolism (carbohydrate metabolism) in Bifidobacterium minimum.
